Organism: Rattus norvegicus

Inferred computationally, by protein orthology, from the curated human pathway; names of forms and residue numbers follow that pathway's proteins.

Steps, following the curated links (steps without a link are placed after those that make their inputs):

1. Thrombin-mediated activation of Proteinase-activated receptors
Equation: PAR3, 4 [plasma membrane] → Thrombin-activated PARs [plasma membrane] + PAR N-teminal fragments [extracellular region]
Catalysed by: activated thrombin (factor IIa) [extracellular region], serine-type endopeptidase activity (EC 3.4.21.-)
Where:
  PAR3, 4 = any of F2RL2(22-374), F2RL3(18-385)
  Thrombin-activated PARs = any of F2RL2, F2RL3
  PAR N-teminal fragments = any of F2RL2(22-38), F2RL3(18-47)
  activated thrombin (factor IIa) = complex of F2(364-622), F2(315-363), 6 Ca2+
PMID: 9087410, 1672265, 9618465
Followed by: step 6, step 2

2. F2R binds ARRB1
Equation: F2r(42-425) [plasma membrane] + ARRB1 [cytosol] → F2R:ARRB1 [plasma membrane]
Where:
  F2R:ARRB1 = complex of ARRB1, F2r(42-425)
PMID: 17305471, 16580177
Followed by: step 3

3. F2R:ARRB1 binds MAPKs, SRC-1
Equation: Src [cytosol] + MAPKs [cytosol] + F2R:ARRB1 [plasma membrane] → F2R:ARRB1:MAPKs:SRC-1 [plasma membrane]
Where:
  MAPKs = any of MAPK1, MAPK3
  F2R:ARRB1:MAPKs:SRC-1 = complex of Src, MAPKs, F2R:ARRB1
PMID: 17305471, 16580177, 9924018
Followed by: step 4

4. SRC-1 is activated (in F2R:ARRB1:MAPKs:SRC-1)
Equation: F2R:ARRB1:MAPKs:SRC-1 → F2R:ARRB1:MAPKs:SRC-1
Compartment: plasma membrane
PMID: 16580177, 9924018
Followed by: step 5

5. Activated SRC-1 activates MAPKs (in F2R:ARRB1:MAPKs:active SRC-1)
Equation: F2R:ARRB1:MAPKs:SRC-1 → F2R:ARRB1:active MAPKs:active SRC-1
Compartment: plasma membrane
Catalysed by: F2R:ARRB1:MAPKs:SRC-1, protein tyrosine kinase activity (active unit: Src) (EC 2.7.10.2)
Where:
  F2R:ARRB1:active MAPKs:active SRC-1 = complex of Src, F2R:ARRB1, p-T,Y MAPKs
  p-T,Y MAPKs = any of p-T202,Y204-MAPK3 (Mapk3), p-T185,Y187-MAPK1 (Mapk1)
  p-T202,Y204-MAPK3 (Mapk3): with O-phospho-L-threonine at 202, O4'-phospho-L-tyrosine at 204
  p-T185,Y187-MAPK1 (Mapk1): with O-phospho-L-threonine at 185, O4'-phospho-L-tyrosine at 187
PMID: 9228083, 16580177

6. F2R binds ARRB2
Equation: ARRB2 [cytosol] + F2r(42-425) [plasma membrane] → F2R:ARRB2 [plasma membrane]
Where:
  F2R:ARRB2 = complex of ARRB2, F2r(42-425)
PMID: 17305471, 16580177
Followed by: step 7

7. F2R:ARRB2 binds MAPKs, SRC-1
Equation: Src [cytosol] + F2R:ARRB2 [plasma membrane] + MAPKs [cytosol] → F2R:ARRB2:MAPKs:SRC-1 [plasma membrane]
Where:
  F2R:ARRB2:MAPKs:SRC-1 = complex of Src, MAPKs, F2R:ARRB2
PMID: 17305471, 16580177
Followed by: step 8

8. SRC-1 bound to ARRB2 is not activated
Equation: F2R:ARRB2:MAPKs:SRC-1 → F2R:ARRB2:MAPKs:SRC-1
Compartment: plasma membrane
PMID: 16580177

9. G12/13 activation by PAR
Equation: Thrombin activated PAR:G12/13 (inactive) [plasma membrane] + GTP [cytosol] → GDP [cytosol] + Thrombin activated PAR:G12/13 (active) [plasma membrane]
Catalysed by: Thrombin-activated PARs [plasma membrane], G protein-coupled receptor activity
Where:
  Thrombin activated PAR:G12/13 (inactive) = complex of Thrombin-activated PARs, Ghost homologue of G-protein G12/G13 (inactive)
  Thrombin activated PAR:G12/13 (active) = complex of Thrombin-activated PARs, Ghost homologue of G-protein G12/G13 (active)
PMID: 8290554, 14528298, 16102047, 19212140

10. Gq activation by PAR
Equation: Thrombin-activated PARs:Gq (inactive) [plasma membrane] + GTP [cytosol] → GDP [cytosol] + Thrombin-activated PAR:Gq (active) [plasma membrane]
Catalysed by: Thrombin-activated PARs [plasma membrane], G protein-coupled receptor activity
Where:
  Thrombin-activated PARs:Gq (inactive) = complex of Thrombin-activated PARs, Heterotrimeric G-protein Gq/11 (inactive)
  Heterotrimeric G-protein Gq/11 (inactive) = complex of G-protein alpha (q/11):GDP, G-protein beta-gamma complex
  G-protein alpha (q/11):GDP = complex of GDP, G-protein alpha (q/11/14/15)
  G-protein alpha (q/11/14/15) = any of GNA11, GNA14, GNAQ
  G-protein beta-gamma complex = complex of GNB, G-protein gamma subunit
  GNB = any of GNB1, GNB2, GNB3, GNB4, GNB5
  G-protein gamma subunit = any of GNG3, GNG4, Homologues of GNG5, GNG7, GNG8, Gng10-ps1, GNG11, GNG12, GNGT1
  Homologues of GNG5 = any of GNG5
  Thrombin-activated PAR:Gq (active) = complex of Thrombin-activated PARs, G protein-GTP
  G protein-GTP = complex of G-protein beta-gamma complex, G protein alpha:GTP complex
  G protein alpha:GTP complex = complex of GTP, G-protein alpha (q/11/14/15)
PMID: 16102047

11. pro-F2R binds vorapaxar
Equation: F2r(22-425) [plasma membrane] + vorapaxar [extracellular region] → pro-F2R:vorapaxar [plasma membrane]
Where:
  vorapaxar = vorapaxar [Guide to Pharmacology:4047]
  pro-F2R:vorapaxar = complex of F2r(22-425), vorapaxar
PMID: 32639031, 19715408, 20670195

12. Activated thrombin (factor IIa) cleaves F2R (PAR1), activating it
Equation: F2r(22-425) [plasma membrane] → F2R(27-41) [extracellular region] + F2r(42-425) [plasma membrane]
Catalysed by: activated thrombin (factor IIa) [extracellular region], serine-type endopeptidase activity (EC 3.4.21.-)
PMID: 1672265

Members (26): Arrb1, Arrb2, F2, F2r, F2rl2, F2rl3, Gna11, Gna14, Gnaq, Gnb1, Gnb2, Gnb3, Gnb4, Gnb5, Gng10-ps1, Gng11, Gng12, Gng3, Gng4, Gng5, Gng7, Gng8, Gngt1, Mapk1, Mapk3, Src

Pathway: Thrombin signalling through proteinase activated receptors (PARs)
Reactome R-RNO-456926

Parent pathway: Platelet activation, signaling and aggregation

PMID: 8982657, 16102047, 11001069